# Virion - Lassa virus and SFTS virus - Alligator sinensis (Chinese alligator)
KEGG pathway asn03273
Organism: Alligator sinensis (Chinese alligator) (Eukaryotes > Animals > Reptiles > Crocodylia)
Derived from the reference map by orthology, which does not show that the pathway is active here.
Class: Genetic Information Processing > Information processing in viruses

## Genes
DAG1 (102374895): dystroglycan 1 [K06265]
TFRC (102379517): transferrin receptor protein 1 [K06503]
LAMP1 (102371788): lysosome-associated membrane glycoprotein 1 isoform X2 [K06528]
LAMP2 (102377358): lysosome-associated membrane glycoprotein 2 [K06528]
102368607: hepatic lectin-like isoform X4 [K06563]
NRP2 (102384452): neuropilin-2 isoform X1 [K06819]
102371226: LOW QUALITY PROTEIN: myosin-10-like [K10352]
MYH9 (102371825): myosin-9 [K10352]
MYH11 (102375545): myosin-11 isoform X2 [K10352]
MYH10 (102384397): myosin-10 isoform X1 [K10352]
PCDH1 (102372346): protocadherin-1 isoform X1 [K16498]
102380336: protocadherin-11 X-linked-like isoform X1 [K16498]
PCDH9 (102384970): protocadherin-9 isoform X2 [K16498]
PCDH20 (102388768): protocadherin-20 [K16498]
PCDH7 (106721808): protocadherin-7 isoform X6 [K16498]
